Organism: Antarctobacter albus. Proteins placed by automatic annotation (unreviewed entries).

Sub-pathway: XMP from IMP
Step 1 of 1: IMP dehydrogenase (EC 1.1.1.205). Genes: guaB (OA50_04385, A0A0B3RWB9)
  IMP + NAD(+) + H2O = XMP + NADH + H(+) [RHEA:11708]

Pathway: XMP biosynthesis via de novo pathway (purine metabolism) in Antarctobacter albus.
